5-methoxycarbonylmethyl-2-thiouridine-tRNA biosynthesis in Tetradesmus obliquus

Class: tRNA modification. Proteins placed by automatic annotation (unreviewed entries).

Member: molybdopterin synthase sulfurtransferase (EC 2.8.1.11); molybdopterin-synthase adenylyltransferase (EC 2.7.7.80). Genes: MOCS3 (BQ4739_LOCUS14026, A0A383W957)
  [molybdopterin-synthase sulfur-carrier protein]-C-terminal Gly-Gly-AMP + S-sulfanyl-L-cysteinyl-[cysteine desulfurase] + AH2 = [molybdopterin-synthase sulfur-carrier protein]-C-terminal-Gly-aminoethanethioate + L-cysteinyl-[cysteine desulfurase] + A + AMP + 2 H(+) [RHEA:48612]
  [molybdopterin-synthase sulfur-carrier protein]-C-terminal Gly-Gly + ATP + H(+) = [molybdopterin-synthase sulfur-carrier protein]-C-terminal Gly-Gly-AMP + diphosphate [RHEA:43616]
Member: tRNA carboxymethyluridine synthase (EC 2.3.1.311). Genes: BQ4739_LOCUS10914 (A0A383VZ51)
  uridine(34) in tRNA + acetyl-CoA + S-adenosyl-L-methionine + H2O = 5-(carboxymethyl)uridine(34) in tRNA + 5'-deoxyadenosine + L-methionine + CoA + 2 H(+) [RHEA:61020]
Other members. Genes: BQ4739_LOCUS4491 (A0A383VEI3), BQ4739_LOCUS5901 (A0A383VIW4), NCS6 (BQ4739_LOCUS7720, A0A383VRE7), BQ4739_LOCUS14971 (A0A383WAJ7), BQ4739_LOCUS16722 (A0A383WGI9), BQ4739_LOCUS17089 (A0A383WGU6)
